Hydrogen sulfide biosynthesis in Buttiauxella izardii

Class: Sulfur metabolism. Proteins placed by automatic annotation (unreviewed entries).

Sub-pathway: sulfite from sulfate
Step 1 of 3: sulfate adenylyltransferase (EC 2.7.7.4). Genes: cysD (D6029_02020, A0A3A5JWJ4), cysN (D6029_02015, A0A3A5JZ06)
  sulfate + ATP + H(+) = adenosine 5'-phosphosulfate + diphosphate [RHEA:18133]
Step 2 of 3: adenylyl-sulfate kinase (EC 2.7.1.25). Genes: cysC (D6029_02010, A0A3A5K509)
  adenosine 5'-phosphosulfate + ATP = 3'-phosphoadenylyl sulfate + ADP + H(+) [RHEA:24152]
Step 3 of 3: phosphoadenylyl-sulfate reductase (thioredoxin) (EC 1.8.4.8). Genes: cysH (D6029_02055, A0A3A5JYQ9)
  [thioredoxin]-disulfide + sulfite + adenosine 3',5'-bisphosphate + 2 H(+) = [thioredoxin]-dithiol + 3'-phosphoadenylyl sulfate [RHEA:11724]

Sub-pathway: hydrogen sulfide from sulfite (NADPH route)
Step 1 of 1: assimilatory sulfite reductase (NADPH) (EC 1.8.1.2). Genes: cysJ (D6029_02065, A0A3A5JZ17), cysI (D6029_02060, A0A3A5K524)
  hydrogen sulfide + 3 NADP(+) + 3 H2O = sulfite + 3 NADPH + 4 H(+) [RHEA:13801]
